Organism: Vibrio tetraodonis subsp. pristinus. Proteins placed by automatic annotation (unreviewed entries).

Sub-pathway: FAD from FMN
Step 1 of 1: FAD synthase (EC 2.7.7.2); riboflavin kinase (EC 2.7.1.26). Genes: ribF (GTG28_17055, A0A6L8M4G0)
  FMN + ATP + H(+) = FAD + diphosphate [RHEA:17237]
  riboflavin + ATP = FMN + ADP + H(+) [RHEA:14357]

Pathway: FAD biosynthesis (cofactor biosynthesis) in Vibrio tetraodonis subsp. pristinus.
